A KEGG organism pathway
Organism: Candidatus Vallotiella hemipterorum (Prokaryotes > Bacteria > Betaproteobacteria > Vallotiella)
Projected from a reference pathway through KEGG orthologs, so not all of it need apply to this organism.

Reaction sequence 1 (genes listed for only part of it):
1) UDP-N-acetyl-alpha-D-glucosamine => UDP-3-O-(3-hydroxytetradecanoyl)-N-acetylglucosamine. (3R)-3-Hydroxytetradecanoyl-[acyl-carrier protein] + UDP-N-acetyl-alpha-D-glucosamine <=> Acyl-carrier protein + UDP-3-O-(3-hydroxytetradecanoyl)-N-acetylglucosamine (R04567, EC 2.3.1.129). Catalysed by UDP-N-acetylglucosamine acyltransferase: lpxA (MYVALT_F_03070).
2) UDP-3-O-(3-hydroxytetradecanoyl)-N-acetylglucosamine => UDP-3-O-(3-hydroxytetradecanoyl)-D-glucosamine. UDP-3-O-(3-hydroxytetradecanoyl)-N-acetylglucosamine + H2O <=> UDP-3-O-(3-hydroxytetradecanoyl)-D-glucosamine + Acetate (R04587, EC 3.5.1.108). Catalysed by UDP-3-O-[3-hydroxymyristoyl] N-acetylglucosamine deacetylase: lpxC (MYVALT_F_00140).
3) UDP-3-O-(3-hydroxytetradecanoyl)-D-glucosamine => UDP-2,3-bis(3-hydroxytetradecanoyl)glucosamine. UDP-3-O-(3-hydroxytetradecanoyl)-D-glucosamine + (3R)-3-Hydroxytetradecanoyl-[acyl-carrier protein] <=> UDP-2,3-bis(3-hydroxytetradecanoyl)glucosamine + Acyl-carrier protein (R04550, EC 2.3.1.191). Catalysed by UDP-3-O-[3-hydroxymyristoyl] glucosamine N-acyltransferase: lpxD (MYVALT_F_03090).
4) UDP-2,3-bis(3-hydroxytetradecanoyl)glucosamine => Lipid X. UDP-2,3-bis(3-hydroxytetradecanoyl)glucosamine + H2O <=> UMP + Lipid X (R04549, EC 3.6.1.54). Catalysed by UDP-2,3-diacylglucosamine hydrolase: lpxH (MYVALT_F_02590).
5) UDP-2,3-bis(3-hydroxytetradecanoyl)glucosamine + Lipid X => Lipid A disaccharide. UDP-2,3-bis(3-hydroxytetradecanoyl)glucosamine + Lipid X <=> UDP + Lipid A disaccharide (R04606, EC 2.4.1.182). Catalysed by lipid-A-disaccharide synthase: lpxB (MYVALT_F_03060).
6) Lipid A disaccharide => 2,3,2'3'-Tetrakis(3-hydroxytetradecanoyl)-D-glucosaminyl-1,6-beta-D-glucosamine 1,4'-bisphosphate. ATP + Lipid A disaccharide <=> ADP + 2,3,2'3'-Tetrakis(3-hydroxytetradecanoyl)-D-glucosaminyl-1,6-beta-D-glucosamine 1,4'-bisphosphate (R04657, EC 2.7.1.130). Catalysed by tetraacyldisaccharide 4'-kinase: lpxK (MYVALT_F_01040).
7) 2,3,2'3'-Tetrakis(3-hydroxytetradecanoyl)-D-glucosaminyl-1,6-beta-D-glucosamine 1,4'-bisphosphate => 3-Deoxy-D-manno-octulosonyl-lipid IV(A). 2,3,2'3'-Tetrakis(3-hydroxytetradecanoyl)-D-glucosaminyl-1,6-beta-D-glucosamine 1,4'-bisphosphate + CMP-3-deoxy-D-manno-octulosonate <=> 3-Deoxy-D-manno-octulosonyl-lipid IV(A) + CMP (R04658, EC 2.4.99.12). Catalysed by 3-deoxy-D-manno-octulosonic-acid transferase: waaA (MYVALT_G_02140).
8) 3-Deoxy-D-manno-octulosonyl-lipid IV(A) => KDO2-lipid IVA. 3-Deoxy-D-manno-octulosonyl-lipid IV(A) + CMP-3-deoxy-D-manno-octulosonate <=> KDO2-lipid IVA + CMP (R05074, EC 2.4.99.13). Catalysed by 3-deoxy-D-manno-octulosonic-acid transferase: waaA.
9) KDO2-lipid IVA => Lauroyl-KDO2-lipid IV(A). Reaction R05146. No gene is listed for this step.
10) Lauroyl-KDO2-lipid IV(A) => KDO2-lipid A. Reaction R05075. No gene is listed for this step.

Further reactions:
  3-Deoxy-D-manno-octulosonyl-lipid IV(A) + CMP-3-deoxy-D-manno-octulosonate <=> Di[3-deoxy-D-manno-octulosonyl]-lipid IV(A) + CMP (R06285, EC 2.4.99.13). Catalysed by 3-deoxy-D-manno-octulosonic-acid transferase: waaA.

Other genes on the map:
  rfaC (MYVALT_G_02120): Lipopolysaccharide heptosyltransferase 1 [K02841; EC 2.4.99.23]
  rfaF (MYVALT_G_01730): ADP-heptose--LPS heptosyltransferase 2 [K02843; EC 2.4.99.24]

The pathway described above: Lipopolysaccharide biosynthesis - Candidatus Vallotiella hemipterorum
KEGG pathway vtr00540
Class: Metabolism > Glycan biosynthesis and metabolism

Lipopolysaccharide (LPS) is the major component of the outer membrane of Gram-negative bacteria consisting of three domains: a hydrophobic anchor called lipid A, a non-repeating core oligosaccharide (OS) and a repetitive glycan polymer called O-antigen or O-polysaccharide (O-PS). The enzymes for the biosynthesis of lipid A are well conserved among Gram-negative bacterial species. The core OS connecting lipid A with O-antigen is divided into inner and outer parts. Five core types, K-12 and R1-R4, are identified in Escherichia coli, with the common inner part composed of Kdo (ketodeoxyoctulosonic acid) and Hep (heptose) residues and the outer part made of various sugar residues. O-antigen is the most variable part used for serotyping of pathogenic Escherichia coli, where about 170 types are known. All three domains are involved in toxicity, pathogenicity, antimicrobial resistance and other activities.
